DNA replication - Alteromonas algae
KEGG pathway aale03030
Organism: Alteromonas algae (Prokaryotes > Bacteria > other Gammaproteobacteria > Alteromonas)
Genes are placed on KEGG's reference pathway by orthology. The organism may not use every step.
Only part of this genome's gene assignments is listed here.
Class: Genetic Information Processing > Replication and repair

A complex network of interacting proteins and enzymes is required for DNA replication. Generally, DNA replication follows a multistep enzymatic pathway. At the DNA replication fork, a DNA helicase (DnaB or MCM complex) precedes the DNA synthetic machinery and unwinds the duplex parental DNA in cooperation with the SSB or RPA. On the leading strand, replication occurs continuously in a 5 to 3 direction, whereas on the lagging strand, DNA replication occurs discontinuously by synthesis and joining of short Okazaki fragments. In prokaryotes, the leading strand replication apparatus consists of a DNA polymerase (pol III core), a sliding clamp (beta), and a clamp loader (gamma delta complex). The DNA primase (DnaG) is needed to form RNA primers. Normally, during replication of the lagging-strand DNA template, an RNA primer is removed either by an RNase H or by the 5 to 3 exonuclease activity of DNA pol I, and the DNA ligase joins the Okazaki fragments. In eukaryotes, three DNA polymerases (alpha, delta, and epsilon) have been identified. DNA primase forms a permanent complex with DNA polymerase alpha. PCNA and RFC function as a clamp and a clamp loader. FEN 1 and RNase H1 remove the RNA from the Okazaki fragments and DNA ligase I joins the DNA.

Genes:
  dnaB (ACOJRU_16245): replicative DNA helicase [K02314; EC 5.6.2.3]
  dnaG (ACOJRU_03025): DNA primase [K02316; EC 2.7.7.101]
  polA (ACOJRU_00070): DNA polymerase I [K02335; EC 2.7.7.7]
  dnaE (ACOJRU_04395): DNA polymerase III subunit alpha [K02337; EC 2.7.7.7]
  dnaN (ACOJRU_00010): DNA polymerase III subunit beta [K02338; EC 2.7.7.7]
  holB (ACOJRU_07625): DNA polymerase III subunit delta' [K02341; EC 2.7.7.7]
  dnaX (ACOJRU_11460): DNA polymerase III subunit gamma/tau [K02343; EC 2.7.7.7]
  rnhB (ACOJRU_04390): ribonuclease HII [K03470; EC 3.1.26.4]
